Organism: Avicennia marina
Source: MapMan bin assignment (PLAZA 5.0)

Genes assigned to this bin (4):
MSTRG.20881, MSTRG.17311, MSTRG.28241, MSTRG.4824

MapMan bin: Protein biosynthesis > translation initiation > Pre-Initiation Complex (PIC) module > eIF1 PIC assembly factor activity > assembly factor (eIF1A)
Identifier: 17.4.1.1.2
Parent bin: Protein biosynthesis > translation initiation > Pre-Initiation Complex (PIC) module > eIF1 PIC assembly factor activity
